MapMan bin: Protein homeostasis > autophagy > phagophore expansion > ATG8-binding cargo receptor activities > reticulophagy cargo receptor (C53)
Species: Glycine max
Database: MapMan bin assignment (MapMan store resource 533)
Identifier: 19.3.3.1.5
Parent bin: Protein homeostasis > autophagy > phagophore expansion > ATG8-binding cargo receptor activities

Genes assigned to this bin (2):
- LOC100807310 (CDK5RAP3-like protein)
- LOC100776843 (CDK5RAP3-like protein)
